Pathway: Cysteine and methionine metabolism - Candidatus Karelsulcia muelleri DMIN
KEGG pathway smh00270
Organism: Candidatus Karelsulcia muelleri DMIN (Prokaryotes > Bacteria > Bacteroidota > Karelsulcia)
Derived from the reference map by orthology, which does not show that the pathway is active here.
Class: Metabolism > Amino acid metabolism

Cysteine and methionine are sulfur-containing amino acids. Cysteine is synthesized from serine through different pathways in different organism groups. In bacteria and plants, cysteine is converted from serine (via acetylserine) by transfer of hydrogen sulfide. In animals, methionine-derived homocysteine is used as sulfur source and its condensation product with serine (cystathionine) is converted to cysteine. Cysteine is metabolized to pyruvate in multiple routes. Methionine is an essential amino acid, which animals cannot synthesize. In bacteria and plants, methionine is synthesized from aspartate. S-Adenosylmethionine (SAM), synthesized from methionine and ATP, is a methyl group donor in many important transfer reactions including DNA methylation for regulation of gene expression. SAM may also be used to regenerate methionine in the methionine salvage pathway.

Methionine biosynthesis, aspartate => homoserine => methionine (module M00017, partly present):
Step 1: L-Aspartate => 4-Phospho-L-aspartate. ATP + L-Aspartate <=> ADP + 4-Phospho-L-aspartate (R00480, EC 2.7.2.4). Catalysed by aspartate kinase: DMIN_00360; bifunctional aspartokinase / homoserine dehydrogenase 1: DMIN_01370.
Step 2: 4-Phospho-L-aspartate => L-Aspartate 4-semialdehyde. L-Aspartate 4-semialdehyde + Orthophosphate + NADP+ <=> 4-Phospho-L-aspartate + NADPH + H+ (R02291, EC 1.2.1.11). Catalysed by aspartate-semialdehyde dehydrogenase: DMIN_01970.
Step 3: L-Aspartate 4-semialdehyde <=> L-Homoserine. L-Homoserine + NAD+ <=> L-Aspartate 4-semialdehyde + NADH + H+ (R01773, EC 1.1.1.3). Catalysed by bifunctional aspartokinase / homoserine dehydrogenase 1: DMIN_01370. Alternatively: L-Homoserine + NADP+ <=> L-Aspartate 4-semialdehyde + NADPH + H+ (R01775, EC 1.1.1.3). Catalysed by bifunctional aspartokinase / homoserine dehydrogenase 1: DMIN_01370.
Step 4: L-Homoserine <=> O-Succinyl-L-homoserine. Reaction R01777. No gene is listed for this step.
Step 5: O-Succinyl-L-homoserine => L-Cystathionine. Reaction R03260. No gene is listed for this step.
Step 6: From the product of step 3: L-Homoserine => O-Phospho-L-homoserine. ATP + L-Homoserine <=> ADP + O-Phospho-L-homoserine (R01771, EC 2.7.1.39). Catalysed by homoserine kinase: DMIN_01360.
Step 7: O-Phospho-L-homoserine => L-Cystathionine. Reaction R13363. No gene is listed for this step.
Step 8: L-Cystathionine => L-Homocysteine. Reaction R01286. No gene is listed for this step.
Step 9: L-Homocysteine => L-Methionine. Reaction R00946 or R04405. No gene is listed for this step.

Further reactions:
- 2-Oxobutanoate <=> (S)-2-Aminobutanoate. (S)-2-Aminobutanoate + 2-Oxoglutarate <=> 2-Oxobutanoate + L-Glutamate (R10991, EC 2.6.1.42). Catalysed by branched-chain amino acid aminotransferase: DMIN_00940.
- 3-Sulfino-L-alanine => 3-Sulfinylpyruvate. 3-Sulfino-L-alanine + 2-Oxoglutarate <=> 3-Sulfinylpyruvate + L-Glutamate (R02619, EC 2.6.1.1). Catalysed by aspartate aminotransferase: DMIN_02050.
- L-Cysteine <=> Mercaptopyruvate. L-Cysteine + 2-Oxoglutarate <=> Mercaptopyruvate + Glutamate (R00896, EC 2.6.1.1). Catalysed by aspartate aminotransferase: DMIN_02050.
- L-Cysteate <=> 3-Sulfopyruvate. L-Cysteate + 2-Oxoglutarate <=> 3-Sulfopyruvate + L-Glutamate (R02433, EC 2.6.1.1). Catalysed by aspartate aminotransferase: DMIN_02050.

Compounds on the reference map, across all species:
S-Adenosyl-L-methionine; S-Adenosyl-L-homocysteine; Pyruvate; L-Alanine; L-Aspartate; Glutathione; Sulfate; L-Serine; L-Methionine; Sulfite; L-Cysteine; 2-Oxobutanoate; L-Homocysteine; 5'-Methylthioadenosine; 3-Phospho-D-glycerate; L-Homoserine; Hydrogen sulfide; Methanethiol; L-Aspartate 4-semialdehyde; L-Cystine; L-Cysteate; 3-Sulfino-L-alanine; D-Cysteine; Mercaptopyruvate; O-Acetyl-L-serine; O-Phospho-L-serine; O-Acetyl-L-homoserine; O-Phospho-L-homoserine; O-Succinyl-L-homoserine; S-Adenosylmethioninamine; 4-Methylthio-2-oxobutanoic acid; 1-Aminocyclopropane-1-carboxylate; L-Homocystine; Thiocysteine; Dehydroalanine; L-Cystathionine; (S)-2-Aminobutanoate; L-Methionine S-oxide; 4-Phospho-L-aspartate; 5-Methylthio-D-ribose; N-Formylmethionine; 3-Phosphonooxypyruvate; S-Inosyl-L-homocysteine; S-Ribosyl-L-homocysteine; S-Methyl-5-thio-D-ribose 1-phosphate; S-Methyl-5-thio-D-ribulose 1-phosphate; Nicotianamine; Aminoacyl-L-methionine; S-Glutathionyl-L-cysteine; 3-Sulfinylpyruvate; 3-Sulfopyruvate; 3-Mercaptolactate; S-Sulfo-L-cysteine; Ethylene; 3-(Methylthio)propanoate; Sulfur dioxide; 1-Deoxy-D-xylulose 5-phosphate; HSO3-; (S)-3-Sulfolactate; (2R)-3-Sulfolactate; 1,2-Dihydroxy-5-(methylthio)pent-1-en-3-one; 2,3-Diketo-5-methylthiopentyl-1-phosphate; 2-Hydroxy-3-keto-5-methylthiopentenyl-1-phosphate; N-Acyl-L-homoserine lactone; 5'-S-Methyl-5'-thioinosine; gamma-L-Glutamyl-L-2-aminobutyrate; Ophthalmate; S-Methyl-1-thio-D-xylulose 5-phosphate

Related pathways:
- Glycolysis / Gluconeogenesis; Alanine, aspartate and glutamate metabolism; Glycine, serine and threonine metabolism; Valine, leucine and isoleucine biosynthesis; Pyruvate metabolism; Propanoate metabolism; Pantothenate and CoA biosynthesis
